L-arginine degradation I (arginase pathway)

Organism: Zea mays Ki11
Source: MaizeGDB_E2P2_Ki11 E2P2 pathway table (computationally predicted pathway/genome database)

Identifier: ARGASEDEG-PWY
Synonyms: L-arginase degradative pathway; L-glutamate biosynthesis
Pathway class: L-arginine Degradation; L-glutamate Biosynthesis
Evidence in the reference record: computational

Summary (from the reference record of this pathway):
General Background Arginase-mediated L-arginine degradation is widely distributed in the biosphere, and is found in all primary kingdoms [PMID 8759304]. The first step in this process, catalyzed by the enzyme arginase, is the hydrolysis of L-arginine to form L-ornithine and urea. There are many variations of the arginase pathway, since the fate of the products of the arginase reaction may be different in different organisms. Variants of arginase-based L-arginine-degradation pathways include arginine degradation I (arginase pathway), arginine degradation VI (arginase 2 pathway), and arginine degradation VII (arginase 3 pathway). About This Pathway This variant is the "classical" arginase pathway, having the widest distribution. The pathway is found in mammals as well as many bacteria. In this pathway L-arginine is converted into L-glutamate in a series of three steps; following the initial step, catalyzed by arginase, L-ornithine is converted to L-glutamate γ-semialdehyde by ornithine aminotransferase (OAT). L-glutamate γ-semialdehyde undergoes a spontaneous conversion to (S)-1-pyrroline-5-carboxylate, which is then converted in the third step, catalyzed by Δ-1-pyrroline-5-carboxylate dehydrogenase, to L-glutamate. In a subsequent step glutamate dehydrogenase (GDH) removes the amino group from L-glutamate, generating 2-oxoglutarate, which is fed to the TCA cycle (see glutamate degradation I). Such conversion into L-glutamate is a common route for the degradation of amino acids, including L-glutamine, L-histidine, and L-proline (see the pathways glutamine degradation I, histidine degradation I and proline degradation). In mammals, the enzymes catalyzing the reactions of this pathway are present in the mitochondrial matrix. There are two isoforms of mammalian arginases - a mitochondrial form, including the humane arginase type 2, and a cytosolic form, which includes the human arginase type 1. The cytosolic arginases, however, are believed to be involved mostly in the urea cycle (see urea cycle) [PMID 6408859], although this notion has been questioned [PMID 15050972]. Human arginases were found in many tissues, including kidney and prostate, brain, skeletal muscle, placenta, lung, mammary gland, macrophage, uterus, testis, and gut [PMID 9256072, 15050972]. In prokaryotes, this pathway is used for the catabolism of L-arginine as either a carbon or a nitrogen source. Arginases have been detected in and characterized from several species, including bacilii [PMID 2029528, 7540694], agrobacteria [PMID 3758074, 3957872], cyanobacteria [PMID 100070, 10648527], Proteus spp. [PMID 4579440], Thermus aquaticus [PMID 64178], and mycobacteria [PMID 13192096]. However, in most of these cases the fate of L-ornithine is not known [PMID 3534538]. In some cases L-arginine can can be utilized by the organism as both carbon and nitrogen source, while in others it is used only as a nitrogen source. In addition, some organisms possess the enzyme urease, which converts the urea formed by arginase into carbon monoxide and ammonia, a favorite nitrogen source. In some strains, such as Bacillus licheniformis, the pathway is subject to strong catabolite repression during growth on glucose [PMID 5674049]. In some strains, the pathway is also subject to nitrogen catabolite repression. Such regulation is species specific and is not universal [PMID 6124533]. Although this pathway was not originally believed to act in plants, later studies provided evidence for its existence [PMID 18419821, 18621980]. For example, in Pinus sylvestris (Scots pine), this pathway appears to be required to provide the glutamate that is needed for glutamine biosynthesis during the early stages of seed germination [PMID 18621980]. However, further work will be required to determine if this is the only pathway that operates in plants, or whether additional pathways such as arginine degradation VI (arginase 2 pathway) can also contribute to arginine degradation [PMID 18419821, 9576796].

Reaction steps:
1. H2O + L-arginine => urea + L-ornithine (EC 3.5.3.1; ARGINASE-RXN)
   enzyme: arginase, encoded by Zm00030ab422950
2. L-ornithine + 2-oxoglutarate => L-glutamate + L-glutamate 5-semialdehyde (EC 2.6.1.13; ORNITHINE-GLU-AMINOTRANSFERASE-RXN)
   enzyme: ornithine aminotransferase, encoded by Zm00030ab050820
3. L-glutamate 5-semialdehyde + H2O + NAD+ => L-glutamate + NADH + 2 H+ (EC 1.2.1.88; RXN-14116)
   enzyme: L-glutamate gamma-semialdehyde dehydrogenase, encoded by Zm00030ab290340, Zm00030ab295120, Zm00030ab349870, Zm00030ab369990

Genes (6): Zm00030ab422950, Zm00030ab050820, Zm00030ab290340, Zm00030ab295120, Zm00030ab349870, Zm00030ab369990
